beta-Alanine metabolism - Celeribacter indicus
KEGG pathway cid00410
Organism: Celeribacter indicus (Prokaryotes > Bacteria > Alphaproteobacteria > Celeribacter)
Genes are placed on KEGG's reference pathway by orthology. The organism may not use every step.
Class: Metabolism > Metabolism of other amino acids

Pyrimidine degradation, uracil => beta-alanine, thymine => 3-aminoisobutanoate (module M00046, complete in this genome):
(1) Uracil <=> 5,6-Dihydrouracil. 5,6-Dihydrouracil + NAD+ <=> Uracil + NADH + H+ (R00977, EC 1.3.1.1). Catalysed by dihydropyrimidine dehydrogenase (NAD+) subunit PreT: P73_3030; dihydropyrimidine dehydrogenase (NAD+) subunit PreA: P73_3029.
(2) 5,6-Dihydrouracil <=> 3-Ureidopropionate. 5,6-Dihydrouracil + H2O <=> 3-Ureidopropionate (R02269, EC 3.5.2.2). Catalysed by dihydropyrimidinase: P73_2863, P73_3025, P73_4055.
(3) 3-Ureidopropionate <=> beta-Alanine. 3-Ureidopropionate + H2O <=> beta-Alanine + CO2 + Ammonia (R00905, EC 3.5.1.6). Catalysed by beta-ureidopropionase / N-carbamoyl-L-amino-acid hydrolase: P73_2850, P73_3026, P73_3941, P73_1388.
(4) New starting compound: Thymine => (R)-5,6-Dihydrothymine. (R)-5,6-Dihydrothymine + NAD+ <=> Thymine + NADH + H+ (R11026, EC 1.3.1.1). Catalysed by dihydropyrimidine dehydrogenase (NAD+) subunit PreT: P73_3030; dihydropyrimidine dehydrogenase (NAD+) subunit PreA: P73_3029.
(5) (R)-5,6-Dihydrothymine => (R)-3-Ureidoisobutyrate. (R)-5,6-Dihydrothymine + H2O <=> (R)-3-Ureidoisobutyrate (R03055, EC 3.5.2.2). Catalysed by dihydropyrimidinase: P73_2863, P73_3025, P73_4055.
(6) (R)-3-Ureidoisobutyrate => (R)-3-Amino-2-methylpropanoate. (R)-3-Ureidoisobutyrate + H2O <=> (R)-3-Amino-2-methylpropanoate + CO2 + Ammonia (R04666, EC 3.5.1.6). Catalysed by beta-ureidopropionase / N-carbamoyl-L-amino-acid hydrolase: P73_2850, P73_3026, P73_3941, P73_1388.

Further reactions:
  Propenoyl-CoA <=> 3-Hydroxypropionyl-CoA. 3-Hydroxypropionyl-CoA <=> Propenoyl-CoA + H2O (R03045, EC 4.2.1.17). Catalysed by enoyl-CoA hydratase: P73_0339; 3-hydroxyacyl-CoA dehydrogenase / enoyl-CoA hydratase / 3-hydroxybutyryl-CoA epimerase: P73_0892.
  3-Oxopropanoate => Acetyl-CoA. 3-Oxopropanoate + CoA + NAD+ <=> Acetyl-CoA + CO2 + NADH + H+ (R00705, EC 1.2.1.18, 1.2.1.27). Catalysed by malonate-semialdehyde dehydrogenase (acetylating) / methylmalonate-semialdehyde dehydrogenase: P73_1558.
  3-Oxopropanoate => Acetyl-CoA. 3-Oxopropanoate + CoA + NADP+ <=> Acetyl-CoA + CO2 + NADPH + H+ (R00706, EC 1.2.1.18). Catalysed by malonate-semialdehyde dehydrogenase (acetylating) / methylmalonate-semialdehyde dehydrogenase: P73_1558.
  beta-Alanine <=> 3-Oxopropanoate. beta-Alanine + 2-Oxoglutarate <=> 3-Oxopropanoate + L-Glutamate (R00908, EC 2.6.1.19). Catalysed by 4-aminobutyrate aminotransferase: P73_1541.
  beta-Alanine => Pantothenate. ATP + (R)-Pantoate + beta-Alanine <=> AMP + Diphosphate + Pantothenate (R02473, EC 6.3.2.1). Catalysed by pantoate--beta-alanine ligase: panC (P73_3813).
  3-Aminopropanal => beta-Alanine. 3-Aminopropanal + NAD+ + H2O <=> beta-Alanine + NADH + H+ (R00904, EC 1.2.1.3). Catalysed by aldehyde dehydrogenase (NAD+): P73_0792, P73_2557, P73_4493, P73_4467.
  4-Aminobutyraldehyde => 4-Aminobutanoate. 4-Aminobutyraldehyde + NAD+ + H2O <=> 4-Aminobutanoate + NADH + H+ (R02549, EC 1.2.1.3). Catalysed by aldehyde dehydrogenase (NAD+): P73_0792, P73_2557, P73_4493, P73_4467.

Modules complete in this genome:
  Pyrimidine degradation, uracil => beta-alanine, thymine => 3-aminoisobutanoate (M00046)
